Purine salvage in Pelagovum pacificum SM1903

Genome GCF_016134045.1 (Alphaproteobacteria); 5 of 5 orthologous groups present.

- DeoD, Purine-nucleoside phosphorylase (COG0813; EC 2.4.2.1): I8N54_RS16830 (WP_140196564.1, 234 aa)
  (1) a purine D-ribonucleoside + phosphate = a purine nucleobase + alpha-D-ribose 1-phosphate. (2) a purine 2'-deoxy-D-ribonucleoside + phosphate = a purine nucleobase + 2-deoxy-alpha-D-ribose 1-phosphate
- XapA, Purine nucleoside phosphorylase (COG0005; EC 2.4.2.1): I8N54_RS06070 (WP_140193412.1, 289 aa), I8N54_RS16780 (WP_140196553.1, 268 aa)
  (1) a purine D-ribonucleoside + phosphate = a purine nucleobase + alpha-D-ribose 1-phosphate. (2) a purine 2'-deoxy-D-ribonucleoside + phosphate = a purine nucleobase + 2-deoxy-alpha-D-ribose 1-phosphate
- Apt, Adenine/guanine phosphoribosyltransferases (COG0503; EC 2.4.2.7): I8N54_RS06060 (WP_140193413.1, 179 aa)
  AMP + diphosphate = 5-phospho-alpha-D-ribose 1-diphosphate + adenine
- HptA, Hypoxanthine-guanine phosphoribosyltransferase (COG0634; EC 2.4.2.8): I8N54_RS08900 (WP_140192904.1, 182 aa)
  IMP + diphosphate = hypoxanthine + 5-phospho-alpha-D-ribose 1-diphosphate
- Hpt1, Hypoxanthine phosphoribosyltransferase (COG2236; EC  2.4.2.8;EC 2.4.2.22): I8N54_RS08125 (WP_140193042.1, 167 aa)
  IMP + diphosphate = hypoxanthine + 5-phospho-alpha-D-ribose 1-diphosphate; XMP + diphosphate = xanthine + 5-phospho-alpha-D-ribose 1-diphosphate
